Ubiquinone biosynthesis in Fusarium oligoseptatum

Class: Cofactor biosynthesis. Proteins placed by automatic annotation (unreviewed entries).

Member: 2-methoxy-6-polyprenyl-1,4-benzoquinol methylase (EC 2.1.1.201). Genes: COQ5 (CEP52_011009, A0A428T5G2)
  a 2-methoxy-6-(all-trans-polyprenyl)benzene-1,4-diol + S-adenosyl-L-methionine = a 5-methoxy-2-methyl-3-(all-trans-polyprenyl)benzene-1,4-diol + S-adenosyl-L-homocysteine + H(+) [RHEA:28286]
Member: 3-demethylubiquinol 3-O-methyltransferase (EC 2.1.1.64); polyprenyldihydroxybenzoate methyltransferase (EC 2.1.1.114). Genes: COQ3 (CEP52_005978, A0A428TUZ4)
  a 3-demethylubiquinol + S-adenosyl-L-methionine = a ubiquinol + S-adenosyl-L-homocysteine + H(+) [RHEA:44380]
  a 3-demethylubiquinone + S-adenosyl-L-methionine = a ubiquinone + S-adenosyl-L-homocysteine [RHEA:81215]
  a 3,4-dihydroxy-5-(all-trans-polyprenyl)benzoate + S-adenosyl-L-methionine = a 4-hydroxy-3-methoxy-5-(all-trans-polyprenyl)benzoate + S-adenosyl-L-homocysteine + H(+) [RHEA:44452]
Member: 4-hydroxybenzoate polyprenyltransferase (EC 2.5.1.39). Genes: CEP52_004742 (A0A428U1W8)
  an all-trans-polyprenyl diphosphate + 4-hydroxybenzoate = a 4-hydroxy-3-(all-trans-polyprenyl)benzoate + diphosphate [RHEA:44504]
Member: 3-demethoxyubiquinol 3-hydroxylase (EC 1.14.99.60). Genes: COQ7 (CEP52_007777, A0A428TL08)
  a 5-methoxy-2-methyl-3-(all-trans-polyprenyl)benzene-1,4-diol + AH2 + O2 = a 3-demethylubiquinol + A + H2O [RHEA:50908]
Member: 4-hydroxy-3-methoxy-5-polyprenylbenzoate decarboxylase (EC 4.1.1.130). Genes: COQ4 (CEP52_008719, A0A428TGJ7)
  a 4-hydroxy-3-methoxy-5-(all-trans-polyprenyl)benzoate + H(+) = a 2-methoxy-6-(all-trans-polyprenyl)phenol + CO2 [RHEA:81179]
Member: 2-methoxy-6-polyprenylphenol 4-hydroxylase (EC 1.14.15.46); 4-hydroxy-3-polyprenylbenzoate 5-hydroxylase (EC 1.14.15.45). Genes: COQ6 (CEP52_001569, A0A428UI59)
  a 2-methoxy-6-(all-trans-polyprenyl)phenol + 2 reduced [2Fe-2S]-[ferredoxin] + O2 + 2 H(+) = a 2-methoxy-6-(all-trans-polyprenyl)benzene-1,4-diol + 2 oxidized [2Fe-2S]-[ferredoxin] + H2O [RHEA:81183]
  a 4-hydroxy-3-(all-trans-polyprenyl)benzoate + 2 reduced [2Fe-2S]-[ferredoxin] + O2 + 2 H(+) = a 3,4-dihydroxy-5-(all-trans-polyprenyl)benzoate + 2 oxidized [2Fe-2S]-[ferredoxin] + H2O [RHEA:81195]
Other members. Genes: CEP52_002269 (A0A428UF79)
